Photosynthesis > photophosphorylation > linear electron flow > ferredoxin-NADP reductase (FNR) activity > FNR membrane-tethering > FNR-recruitment protein (TROL)
Avicennia marina, MapMan bin assignment (PLAZA 5.0)

Identifier: 1.1.5.2.2.1
Parent bin: Photosynthesis > photophosphorylation > linear electron flow > ferredoxin-NADP reductase (FNR) activity > FNR membrane-tethering

Genes assigned to this bin (2):
- MSTRG.28252
- MSTRG.17331
